Organism: Halovulum marinum. Proteins placed by automatic annotation (unreviewed entries).

Sub-pathway: menaquinol from 1,4-dihydroxy-2-naphthoate
Step 2 of 2: demethylmenaquinone methyltransferase (EC 2.1.1.163); 2-methoxy-6-polyprenyl-1,4-benzoquinol methylase (EC 2.1.1.201). Genes: ubiE (GE300_12730, A0A6L5Z1P5)
  a 2-demethylmenaquinol + S-adenosyl-L-methionine = a menaquinol + S-adenosyl-L-homocysteine + H(+) [RHEA:42640]
  a 2-methoxy-6-(all-trans-polyprenyl)benzene-1,4-diol + S-adenosyl-L-methionine = a 5-methoxy-2-methyl-3-(all-trans-polyprenyl)benzene-1,4-diol + S-adenosyl-L-homocysteine + H(+) [RHEA:28286]

Pathway: menaquinone biosynthesis (quinol/quinone metabolism) in Halovulum marinum.
